MapMan bin: Cellular respiration > oxidative phosphorylation > ATP synthase complex > membrane MF0 subcomplex > subunit d
Species: Aegilops tauschii
Database: MapMan bin assignment (PLAZA 5.0)
Identifier: 2.4.6.1.4
Parent bin: Cellular respiration > oxidative phosphorylation > ATP synthase complex > membrane MF0 subcomplex

Genes assigned to this bin (1):
- AET2Gv20665700
